MapMan bin: Phytohormone action > jasmonic acid > biosynthesis > allene oxidase cyclase (AOC)
Species: Chenopodium quinoa
Database: MapMan bin assignment (MapMan store resource 546)
Identifier: 11.7.1.4
Parent bin: Phytohormone action > jasmonic acid > biosynthesis

Genes assigned to this bin (6):
aur62002918-ra, aur62008963-ra, aur62012155-ra, aur62012156-ra, aur62014540-ra, aur62035277-ra
